A KEGG organism pathway
Organism: Phaeobacter porticola (Prokaryotes > Bacteria > Alphaproteobacteria > Phaeobacter)
The steps and any description are KEGG's general ones. This genome's genes are matched to them by orthology.

Reactions:
  3-Oxo-OPC8-CoA => OPC6-CoA. OPC6-CoA + Acetyl-CoA <=> CoA + 3-Oxo-OPC8-CoA (R07891, EC 2.3.1.16). Catalysed by acetyl-CoA acyltransferase: fadA1 (PhaeoP97_02944).
  3-Oxo-OPC6-CoA => OPC4-CoA. OPC4-CoA + Acetyl-CoA <=> CoA + 3-Oxo-OPC6-CoA (R07895, EC 2.3.1.16). Catalysed by acetyl-CoA acyltransferase: fadA1.
  3-Oxo-OPC4-CoA => (+)-7-Isojasmonic acid CoA. (+)-7-Isojasmonic acid CoA + Acetyl-CoA <=> CoA + 3-Oxo-OPC4-CoA (R07899, EC 2.3.1.16). Catalysed by acetyl-CoA acyltransferase: fadA1.

Name of this pathway: alpha-Linolenic acid metabolism - Phaeobacter porticola
KEGG pathway php00592
Class: Metabolism > Lipid metabolism
